# Arginine and proline metabolism - Aerococcus christensenii
KEGG pathway acg00330
Organism: Aerococcus christensenii (Prokaryotes > Bacteria > Bacilli > Aerococcus)
The steps and any description are KEGG's general ones. This genome's genes are matched to them by orthology.
Class: Metabolism > Amino acid metabolism

## Proline biosynthesis, glutamate => proline (module M00015, complete in this genome)
1. L-Glutamate => L-Glutamyl 5-phosphate. ATP + L-Glutamate <=> ADP + L-Glutamyl 5-phosphate (R00239, EC 2.7.2.11). Catalysed by glutamate 5-kinase: AWM71_01905.
2. L-Glutamyl 5-phosphate => L-Glutamate 5-semialdehyde. L-Glutamate 5-semialdehyde + Orthophosphate + NADP+ <=> L-Glutamyl 5-phosphate + NADPH + H+ (R03313, EC 1.2.1.41). Catalysed by glutamate-5-semialdehyde dehydrogenase: proA (AWM71_01910).
3. L-Glutamate 5-semialdehyde <=> (S)-1-Pyrroline-5-carboxylate. L-Glutamate 5-semialdehyde <=> (S)-1-Pyrroline-5-carboxylate + H2O (R03314). Non-enzymatic.
4. (S)-1-Pyrroline-5-carboxylate <=> L-Proline. L-Proline + NADP+ <=> (S)-1-Pyrroline-5-carboxylate + NADPH + H+ (R01251, EC 1.5.1.2). Catalysed by pyrroline-5-carboxylate reductase: AWM71_04800.

## Further reactions
- (S)-1-Pyrroline-5-carboxylate <=> L-Proline. L-Proline + NAD+ <=> (S)-1-Pyrroline-5-carboxylate + NADH + H+ (R01248, EC 1.5.1.2). Catalysed by pyrroline-5-carboxylate reductase: AWM71_04800.
- 4-Guanidinobutanamide => 4-Guanidinobutanoate. 4-Guanidinobutanamide + H2O <=> 4-Guanidinobutanoate + Ammonia (R03180, EC 3.5.1.4). Catalysed by amidase: AWM71_02425, AWM71_02430.
- L-1-Pyrroline-3-hydroxy-5-carboxylate => Hydroxyproline. Hydroxyproline + NAD+ <=> L-1-Pyrroline-3-hydroxy-5-carboxylate + NADH + H+ (R03291, EC 1.5.1.2). Catalysed by pyrroline-5-carboxylate reductase: AWM71_04800.
- L-1-Pyrroline-3-hydroxy-5-carboxylate => Hydroxyproline. Hydroxyproline + NADP+ <=> L-1-Pyrroline-3-hydroxy-5-carboxylate + NADPH + H+ (R03293, EC 1.5.1.2). Catalysed by pyrroline-5-carboxylate reductase: AWM71_04800.
- Peptide => L-Proline. Peptide + H2O <=> L-Proline + Peptide (R00135, EC 3.4.11.5). Catalysed by proline iminopeptidase: AWM71_07540.

## Modules complete in this genome
- Proline biosynthesis, glutamate => proline (M00015)
